Pseudomonas salmasensis SWRI126
===============================

Carbohydrate-active enzymes of this genome, by CAZy family (locus or protein name [GenBank protein]).
Taxonomy ID: 2745514
Lineage: cellular organisms; Bacteria; Pseudomonadati; Pseudomonadota; Gammaproteobacteria; Pseudomonadales; Pseudomonadaceae; Pseudomonas
Glycoside Hydrolases (GH) in 38 proteins; GlycosylTransferases (GT) in 41 proteins; Polysaccharide Lyases (PL) in 2 proteins; Carbohydrate Esterases (CE) in 4 proteins; Auxiliary Activitys (AA) in 1 proteins; Carbohydrate-Binding Modules (CBM) in 7 proteins

GH3 (3): HU731_023615 (NagZ) [QXH77392.1]; HU731_021580 [QXH77001.1]; HU731_022945 (BglX) [QXH77263.1]
GH13 (5): HU731_002910 (TreS) [QXH78796.1]; HU731_010425 (TreC) [QXH80178.1]; HU731_002315 (TreS) [QXH78680.1]; HU731_002495 [QXH78714.1]; HU731_002915 [QXH78797.1]
GH15 (1): HU731_025740 [QXH77787.1]
GH17 (1): HU731_024905 [QXH77640.1]
GH17+GT2 (1): HU731_022270 [QXH77134.1]
GH18 (1): HU731_006375 [QXH79422.1]
GH19 (1): HU731_021955 [QXH77073.1]
GH23 (4): HU731_024405 [QXH77541.1]; HU731_008080 [QXH79747.1]; HU731_023545 [QXH77379.1]; HU731_010405 (MltF) [QXH80174.1]
GH23+CBM50+CBM50 (1): HU731_000660 [QXH78363.1]
GH39 (1): HU731_025670 [QXH77773.1]
GH50 (1): HU731_022580 [QXH77194.1]
GH68 (1): HU731_026165 [QXH77865.1]
GH73 (1): HU731_007340 (FlgJ) [QXH79604.1]
GH77 (1): HU731_002490 (MalQ) [QXH78713.1]
GH102 (1): HU731_013675 [QXH80784.1]
GH103 (2): HU731_012170 (MltB) [QXH80506.1]; HU731_012135 [QXH80500.1]
GH186 (2): HU731_022060 [QXH77093.1]; HU731_017915 [QXH76309.1]
GHnc (6): HU731_017275 [QXH76191.1]; HU731_027295 [QXH78066.1]; HU731_026690 [QXH77958.1]; HU731_000265 [QXH78286.1]; HU731_008615 (MltG) [QXH79849.1]; HU731_012165 [QXH80505.1]
GT2 (9): HU731_017920 (MdoH) [QXH76310.1]; HU731_021000 (Alg8) [QXH76889.1]; HU731_021570 [QXH76999.1]; HU731_018430 [QXH76410.1]; HU731_025690 [QXH77777.1]; HU731_002525 [QXH78720.1]; HU731_016860 (PgaC) [QXH76118.1]; HU731_018215 [QXH76368.1]; HU731_001840 (ArnC) [QXH78590.1]
GT4 (10): HU731_018370 [QXH76398.1]; HU731_025675 [QXH77774.1]; HU731_018425 [QXH76409.1]; HU731_025665 [QXH77772.1]; HU731_026750 [QXH77968.1]; HU731_025660 [QXH77771.1]; HU731_024265 [QXH77514.1]; HU731_011000 [QXH80287.1]; HU731_009905 [QXH80080.1]; HU731_024270 [QXH77515.1]
GT5 (1): HU731_002480 (GlgA) [QXH78711.1]
GT9 (2): HU731_018360 (WaaF) [QXH76396.1]; HU731_018365 (WaaC) [QXH76397.1]
GT19 (1): HU731_022385 (LpxB) [QXH77157.1]
GT28 (1): HU731_020810 (MurG) [QXH76852.1]
GT30 (1): HU731_018475 (WaaA) [QXH76419.1]
GT35 (1): HU731_017815 [QXH76289.1]
GT51 (4): HU731_018085 [QXH76343.1]; HU731_014010 (MtgA) [QXH80848.1]; HU731_019155 (PbpC) [QXH81009.1]; HU731_011305 (MrcB) [QXH80342.1]
GT83 (2): HU731_001855 (ArnT) [QXH78593.1]; HU731_005340 (ArnT) [QXH79244.1]
GT104 (1): HU731_024520 (EarP) [QXH77564.1]
GT119 (2): HU731_020805 (FtsW) [QXH81020.1]; HU731_012175 (RodA) [QXH80953.1]
GT121 (1): HU731_018435 [QXH76411.1]
GTnc (4): HU731_024255 [QXH77512.1]; HU731_017215 (fragment) [QXH76180.1]; HU731_000695 [QXH78369.1]; HU731_002995 [QXH78812.1]
PL5 (1): HU731_020970 [QXH76884.1]
PL7 (1): HU731_013600 [QXH80771.1]
CE4 (1): HU731_006855 (PuuE) [QXH79512.1]
CE4+GH153 (1): HU731_016855 (PgaB) [QXH76117.1]
CE9 (1): HU731_010360 (NagA) [QXH80166.1]
CE11 (1): HU731_020840 (LpxC) [QXH76858.1]
AA10 (1): HU731_006380 [QXH79423.1]
CBM48+GH13 (3): HU731_002505 (GlgX) [QXH78716.1]; HU731_002485 (TreZ) [QXH78712.1]; HU731_002905 (GlgB) [QXH78795.1]
CBM50 (3): HU731_017490 (LysM) [QXH76230.1]; HU731_022470 [QXH77172.1]; HU731_018600 [QXH76442.1]